Lysine biosynthesis in Empedobacter falsenii 1681-1

Genome GCF_013488205.1 (Bacteroidota); 9 of 12 orthologous groups present.

- MetL1, Aspartate kinase (COG0527; EC 2.7.2.4): FH779_RS00585 (WP_180905681.1, 413 aa), FH779_RS16425 (WP_180905469.1, 817 aa)
- Asd, Aspartate-semialdehyde dehydrogenase (COG0136; EC 1.2.1.11): FH779_RS16810 (WP_038336152.1, 331 aa)
- DapA, 4-hydroxy-tetrahydrodipicolinate synthase (COG0329; EC 4.3.3.7): FH779_RS08975 (WP_180904400.1, 292 aa)
- DapB, 4-hydroxy-tetrahydrodipicolinate reductase (COG0289; EC 1.17.1.8): FH779_RS09315 (WP_180904452.1, 234 aa)
- DapD, Tetrahydrodipicolinate N-succinyltransferase (COG2171; EC 2.3.1.117): FH779_RS04790 (WP_114999820.1, 271 aa)
- DapF, Diaminopimelate epimerase (COG0253; EC 5.1.1.7): FH779_RS01655 (WP_125349427.1, 258 aa)
- LysA, Diaminopimelate decarboxylase (COG0019; EC 4.1.1.20): FH779_RS03265 (WP_180906035.1, 403 aa)
- ARO8, 2-aminoadipate aminotransferase (COG1167; EC 2.6.1.39): FH779_RS06780 (WP_180906497.1, 487 aa), FH779_RS09645 (WP_180904509.1, 493 aa)
- LysX, LysW-2-aminoadipate ligase (COG0189; EC 6.3.2.43): FH779_RS13470 (WP_180905076.1, 328 aa), FH779_RS15730 (WP_180905379.1, 326 aa)
Not found in this genome: AbgB (COG1473), Lys2b (COG3320), Saccharopine reductase (COG1748)
